UMP biosynthesis via de novo pathway in Otolemur garnettii

Class: Pyrimidine metabolism. Proteins placed by automatic annotation (unreviewed entries).

Sub-pathway: (S)-dihydroorotate from bicarbonate
Step 2 of 3: aspartate carbamoyltransferase (EC 2.1.3.2); carbamoyl-phosphate synthase (glutamine-hydrolyzing) (EC 6.3.5.5); dihydroorotase (EC 3.5.2.3); carbamoyl-phosphate synthase (ammonia) (EC 6.3.4.16); glutaminase (EC 3.5.1.2). Genes: CAD (H0XGD3)
  carbamoyl phosphate + L-aspartate = N-carbamoyl-L-aspartate + phosphate + H(+) [RHEA:20013]
  hydrogencarbonate + L-glutamine + 2 ATP + H2O = carbamoyl phosphate + L-glutamate + 2 ADP + phosphate + 2 H(+) [RHEA:18633]
  (S)-dihydroorotate + H2O = N-carbamoyl-L-aspartate + H(+) [RHEA:24296]
  hydrogencarbonate + NH4(+) + 2 ATP = carbamoyl phosphate + 2 ADP + phosphate + 2 H(+) [RHEA:18029]
  L-glutamine + H2O = L-glutamate + NH4(+) [RHEA:15889]

Sub-pathway: orotate from (S)-dihydroorotate (quinone route)
Step 1 of 1: dihydroorotate dehydrogenase (quinone) (EC 1.3.5.2). Genes: ENSOGAG00000008649.2 (H0WYX9)
  (S)-dihydroorotate + a quinone = orotate + a quinol [RHEA:30187]

Sub-pathway: UMP from orotate
Step 2 of 2: orotidine-5'-phosphate decarboxylase (EC 4.1.1.23); orotate phosphoribosyltransferase (EC 2.4.2.10). Genes: UMPS (H0WS16)
  orotidine 5'-phosphate + H(+) = UMP + CO2 [RHEA:11596]
  orotidine 5'-phosphate + diphosphate = orotate + 5-phospho-alpha-D-ribose 1-diphosphate [RHEA:10380]
